Organism: Aminithiophilus ramosus J.5.4.2-T.3.5.2, genome GCF_018069705.1 (Synergistota); 4 of 10 orthologous groups of one pathway present.

- PorA, Pyruvate:ferredoxin oxidoreductase or related 2-oxoacid:ferredoxin oxidoreductase, alpha subunit (COG0674; EC 1.2.7.1): KAR29_RS04080 (WP_274374358.1, 756 aa), KAR29_RS04600 (WP_274374455.1, 574 aa), KAR29_RS06575 (WP_274374798.1, 377 aa), KAR29_RS07445 (WP_274372380.1, 353 aa), KAR29_RS10225 (WP_274372891.1, 1178 aa)
- PorB, Pyruvate:ferredoxin oxidoreductase or related 2-oxoacid:ferredoxin oxidoreductase, beta subunit (COG1013; EC 1.2.7.1): KAR29_RS04070 (WP_274374356.1, 447 aa), KAR29_RS04595 (WP_274374454.1, 283 aa), KAR29_RS06580 (WP_274374799.1, 271 aa), KAR29_RS07440 (WP_274374943.1, 247 aa), KAR29_RS10225 (WP_274372891.1, 1178 aa)
- PorG, Pyruvate:ferredoxin oxidoreductase or related 2-oxoacid:ferredoxin oxidoreductase, gamma subunit (COG1014; EC 1.2.7.1): KAR29_RS04080 (WP_274374358.1, 756 aa), KAR29_RS04600 (WP_274374455.1, 574 aa), KAR29_RS06585 (WP_274374800.1, 182 aa), KAR29_RS07435 (WP_274372379.1, 180 aa), KAR29_RS10045 (WP_274372859.1, 185 aa), KAR29_RS10225 (WP_274372891.1, 1178 aa)
- PflD, Pyruvate-formate lyase (COG1882; EC 2.3.1.54): KAR29_RS11970 (WP_274373215.1, 829 aa), KAR29_RS11990 (WP_274373219.1, 827 aa), KAR29_RS12375 (WP_274373295.1, 789 aa)
Not found in this genome: AcoB (COG0022), AceF (COG0508), AcoA (COG1071), PorD (COG1144), AceE (COG2609), PDC1 (COG3961)

Pathway or system: Pyruvate oxidation.
